Isopentenyl diphosphate biosynthesis via DXP pathway in Thioalkalivibrio nitratireducens DSM 14787

Class: Isoprenoid biosynthesis. Proteins placed by automatic annotation (unreviewed entries).

Sub-pathway: isopentenyl diphosphate from 1-deoxy-D-xylulose 5-phosphate
Step 1 of 6: 1-deoxy-D-xylulose-5-phosphate reductoisomerase (EC 1.1.1.267). Genes: dxr [H] (TVNIR_1966, L0DX93)
  2-C-methyl-D-erythritol 4-phosphate + NADP(+) = 1-deoxy-D-xylulose 5-phosphate + NADPH + H(+) [RHEA:13717]
Step 2 of 6: 2-C-methyl-D-erythritol 4-phosphate cytidylyltransferase (EC 2.7.7.60). Genes: ispD [H] (TVNIR_1886, L0DX13)
  2-C-methyl-D-erythritol 4-phosphate + CTP + H(+) = 4-CDP-2-C-methyl-D-erythritol + diphosphate [RHEA:13429]
Step 3 of 6: 4-(cytidine 5'-diphospho)-2-C-methyl-D-erythritol kinase (EC 2.7.1.148). Genes: ispE [H] (TVNIR_2674, L0DZC2)
  4-CDP-2-C-methyl-D-erythritol + ATP = 4-CDP-2-C-methyl-D-erythritol 2-phosphate + ADP + H(+) [RHEA:18437]
Step 4 of 6: 2-C-methyl-D-erythritol 2,4-cyclodiphosphate synthase (EC 4.6.1.12). Genes: ispF [H] (TVNIR_1883, L0DVB2)
  4-CDP-2-C-methyl-D-erythritol 2-phosphate = 2-C-methyl-D-erythritol 2,4-cyclic diphosphate + CMP [RHEA:23864]
Step 5 of 6: (E)-4-hydroxy-3-methylbut-2-enyl-diphosphate synthase (flavodoxin) (EC 1.17.7.3). Genes: ispG [H] (TVNIR_2872, L0DZX7)
  (2E)-4-hydroxy-3-methylbut-2-enyl diphosphate + oxidized [flavodoxin] + H2O + 2 H(+) = 2-C-methyl-D-erythritol 2,4-cyclic diphosphate + reduced [flavodoxin] [RHEA:43604]
Step 6 of 6: 4-hydroxy-3-methylbut-2-enyl diphosphate reductase (EC 1.17.7.4). Genes: ispH [H] (TVNIR_0171, L0DQT6)
  dimethylallyl diphosphate + 2 oxidized [2Fe-2S]-[ferredoxin] + H2O = (2E)-4-hydroxy-3-methylbut-2-enyl diphosphate + 2 reduced [2Fe-2S]-[ferredoxin] + 2 H(+) [RHEA:24825]
  isopentenyl diphosphate + 2 oxidized [2Fe-2S]-[ferredoxin] + H2O = (2E)-4-hydroxy-3-methylbut-2-enyl diphosphate + 2 reduced [2Fe-2S]-[ferredoxin] + 2 H(+) [RHEA:24488]
